Organism: Terrapene triunguis. Proteins placed by automatic annotation (unreviewed entries).

Sub-pathway: glutaryl-CoA from L-lysine
Step 1 of 6: saccharopine dehydrogenase (NAD(+), L-glutamate-forming) (EC 1.5.1.9); saccharopine dehydrogenase (NADP(+), L-lysine-forming) (EC 1.5.1.8). Genes: AASS (A0A674IH73)
  L-saccharopine + NAD(+) + H2O = (S)-2-amino-6-oxohexanoate + L-glutamate + NADH + H(+) [RHEA:24520]
  L-saccharopine + NADP(+) + H2O = L-lysine + 2-oxoglutarate + NADPH + H(+) [RHEA:19373]

Not placed at a step:
Other members. Genes: DLST (A0A674JCB2)

Pathway: L-lysine degradation via saccharopine pathway (amino-acid degradation) in Terrapene triunguis.
